CTP biosynthesis via de novo pathway in Sphaerotilus natans subsp. natans DSM 6575

Class: Pyrimidine metabolism. Proteins placed by automatic annotation (unreviewed entries).

Sub-pathway: UDP from UMP (UMPK route)
Step 1 of 1: UMP kinase (EC 2.7.4.22). Genes: pyrH (X805_04540, A0A059KR95)
  UMP + ATP = UDP + ADP [RHEA:24400]

Sub-pathway: CTP from UDP
Step 2 of 2: CTP synthase (glutamine hydrolyzing) (EC 6.3.4.2). Genes: pyrG (X805_37740, A0A059KHF2)
  UTP + L-glutamine + ATP + H2O = CTP + L-glutamate + ADP + phosphate + 2 H(+) [RHEA:26426]
  L-glutamine + H2O = L-glutamate + NH4(+) [RHEA:15889]
  UTP + NH4(+) + ATP = CTP + ADP + phosphate + 2 H(+) [RHEA:16597]
